A KEGG organism pathway
Organism: Aquipseudomonas campi (Prokaryotes > Bacteria > other Gammaproteobacteria > Aquipseudomonas)
The steps and any description are KEGG's general ones. This genome's genes are matched to them by orthology.

[Genes]
  mutS (HNE05_12805): DNA mismatch repair protein MutS [K03555]
  mutL (HNE05_15210): DNA mismatch repair endonuclease MutL [K03572]
  uvrD (HNE05_18330): DNA helicase II [K03657; EC 5.6.2.4]
  sbcB (HNE05_12705): exodeoxyribonuclease I [K01141; EC 3.1.11.1]
  HNE05_13530: exodeoxyribonuclease VII large subunit [K03601; EC 3.1.11.6]
  HNE05_00745: exodeoxyribonuclease VII small subunit [K03602; EC 3.1.11.6]
  recJ (HNE05_02960): single-stranded-DNA-specific exonuclease RecJ [K07462; EC 3.1.-.-]
  ssb (HNE05_00275): single-stranded DNA-binding protein [K03111]
  dnaE (HNE05_03310): DNA polymerase III subunit alpha [K02337; EC 2.7.7.7]
  dnaN (HNE05_17910): DNA polymerase III subunit beta [K02338; EC 2.7.7.7]
  dnaX (HNE05_06980): DNA polymerase III subunit gamma/tau [K02343; EC 2.7.7.7]
  HNE05_14855: DNA polymerase III subunit delta [K02340; EC 2.7.7.7]
  HNE05_05840: DNA polymerase III subunit delta' [K02341; EC 2.7.7.7]
  HNE05_16125: 3'-5' exonuclease [K02342; EC 2.7.7.7]
  HNE05_01035: 3'-5' exonuclease [K02342; EC 2.7.7.7]
  dnaQ (HNE05_06105): DNA polymerase III subunit epsilon [K02342; EC 2.7.7.7]
  HNE05_02715: DNA polymerase III subunit chi [K02339; EC 2.7.7.7]
  ligB (HNE05_18995): NAD-dependent DNA ligase LigB [K01972; EC 6.5.1.2]
  ligA (HNE05_06955): NAD-dependent DNA ligase LigA [K01972; EC 6.5.1.2]

The pathway described above: Mismatch repair - Aquipseudomonas campi
KEGG pathway pcam03430
Class: Genetic Information Processing > Replication and repair
